Pathway: Cobalamin transport and metabolism - Diaphorina citri (Asian citrus psyllid)
KEGG pathway dci04980
Organism: Diaphorina citri (Asian citrus psyllid) (Eukaryotes > Animals > Insects > other Insecta)
Genes are placed on KEGG's reference pathway by orthology. The organism may not use every step.
Class: Organismal Systems > Digestive system

Interactions and regulation (reference wiring, genes placed by orthology)
- Cob(II)alamin binds 103524516 [MMADHC].
- Cob(II)alamin activates 103524516 [MMADHC] by binding.
- 103524516 [MMADHC] changes state to Cob(II)alamin.

Genes
- 103524516: methylmalonic aciduria and homocystinuria type D homolog, mitochondrial-like [K26006]
- 108252004: zinc finger protein 76-like [K20828]
- 103507521: peroxiredoxin 1 [K13279; EC 1.11.1.24]
